Organism: Miscanthus sinensis
Source: MapMan bin assignment (PLAZA 5.0)

Genes assigned to this bin (4):
Misin01G494900, Misin02G502400, Misin03G258900, Misin04G270500

MapMan bin: Chromatin organisation > nucleosome remodeling > SWI/SNF chromatin remodeling complexes > BAF-type modules > component BRD
Identifier: 12.4.1.2.2
Parent bin: Chromatin organisation > nucleosome remodeling > SWI/SNF chromatin remodeling complexes > BAF-type modules
